# Lipid metabolism > fatty acid metabolism > mitochondrial fatty acid synthase (mtFAS) system > enoyl-ACP reductase (mtER)

Organism: Spirodela polyrhiza
Source: MapMan bin assignment (MapMan store resource 545)

Genes assigned to this bin (1):
- spipo23g0030600

Identifier: 5.1.5.7
Parent bin: Lipid metabolism > fatty acid metabolism > mitochondrial fatty acid synthase (mtFAS) system
